Gluconeogenesis in Mycetohabitans endofungorum

Class: Carbohydrate biosynthesis. Proteins placed by automatic annotation (unreviewed entries).

Member: phosphoenolpyruvate carboxykinase (GTP) (EC 4.1.1.32). Genes: pckG (B0O95_10260, A0A2P5KD92)
  oxaloacetate + GTP = phosphoenolpyruvate + GDP + CO2 [RHEA:10388]
Member: pyruvate, water dikinase (EC 2.7.9.2). Genes: B0O95_104181 (A0A2P5KBZ4)
  pyruvate + ATP + H2O = phosphoenolpyruvate + AMP + phosphate + 2 H(+) [RHEA:11364]
Member: glucose-6-phosphate isomerase (EC 5.3.1.9). Genes: pgi (B0O95_10757, A0A2P5K9Z2)
  alpha-D-glucose 6-phosphate = beta-D-fructose 6-phosphate [RHEA:11816]
Member: triose-phosphate isomerase (EC 5.3.1.1). Genes: tpiA (B0O95_11041, A0A2P5K8N8)
  D-glyceraldehyde 3-phosphate = dihydroxyacetone phosphate [RHEA:18585]
